A KEGG organism pathway
Organism: Roseovarius indicus (Prokaryotes > Bacteria > Alphaproteobacteria > Roseovarius)
Genes are placed on KEGG's reference pathway by orthology. The organism may not use every step.

## Interactions and regulation (reference wiring, genes placed by orthology)
- Key: -> activation, -| inhibition, => induced expression, =| repressed expression, --- binding, -+- dissociation, ..> indirect effect, -/- lost interaction, ... state change.
- RIdsm_00202 [MMAB] -> Cob(II)alamin (binding/association)
- Cobamide coenzyme -> scpA_5
- Cobamide coenzyme --- argK/RIdsm_04163 [MMAA]
- argK/RIdsm_04163 [MMAA] --- scpA_5

## Genes
- RIdsm_00202: Cob(I)yrinic acid a,c-diamide adenosyltransferase [K00798; EC 2.5.1.17]
- RIdsm_04163: putative GTPase [K07588; EC 3.6.5.-]
- argK (RIdsm_01066): putative GTPase ArgK [K07588; EC 3.6.5.-]
- scpA_5 (RIdsm_03405): Methylmalonyl-CoA mutase [K01847; EC 5.4.99.2]
- metH_1 (RIdsm_00795): Methionine synthase [K00548; EC 2.1.1.13]
- metH_2 (RIdsm_00796): Methionine synthase [K00548; EC 2.1.1.13]
- acsE (RIdsm_02808): 5-methyltetrahydrofolate:corrinoid/iron-sulfur protein co-methyltransferase [K00548; EC 2.1.1.13]
- yitJ_2 (RIdsm_02716): Bifunctional homocysteine S-methyltransferase/5,10-methylenetetrahydrofolate reductase [K00548; EC 2.1.1.13]

Name of this pathway: Cobalamin transport and metabolism - Roseovarius indicus
KEGG pathway rid04980
Class: Organismal Systems > Digestive system
